Organism: Prunus persica
Source: PpersicaCyc enzyme list, placed on PMN pathways by enzyme name (computationally predicted pathway/genome database)

Reaction steps:
1. L-tyrosine + 2-oxoglutarate <=> 3-(4-hydroxyphenyl)pyruvate + L-glutamate (EC 2.6.1.1, 2.6.1.57, 2.6.1.5, 2.6.1.27)
   enzyme: tyrosine aminotransferase, encoded by Prupe.4G174400, Prupe.2G283100, Prupe.1G248200, Prupe.3G133100, Prupe.1G248300, Prupe.8G041500, Prupe.3G133000, Prupe.3G075300
   enzyme: aromatic-amino-acid transaminase, encoded by Prupe.6G202600, Prupe.4G086900, Prupe.4G086700, Prupe.4G087100
2. 3-(4-hydroxyphenyl)pyruvate + dioxygen => CO2 + homogentisate (EC 1.13.11.27)
   enzyme: 4-hydroxyphenylpyruvate dioxygenase, encoded by Prupe.3G177700
3. dioxygen + homogentisate => H+ + 4-maleyl-acetoacetate (EC 1.13.11.5)
   enzyme: homogentisate oxygenase, encoded by Prupe.4G172100
4. 4-maleyl-acetoacetate => 4-fumaryl-acetoacetate (EC 5.2.1.2)
   no enzyme is linked to this step in the database
5. 4-fumaryl-acetoacetate + H2O => fumarate + acetoacetate + H+ (EC 3.7.1.2)
   enzyme: fumarylacetoacetate hydrolase, encoded by Prupe.4G011100

Genes (15): Prupe.4G174400, Prupe.2G283100, Prupe.1G248200, Prupe.6G202600, Prupe.3G133100, Prupe.4G086900, Prupe.1G248300, Prupe.8G041500, Prupe.3G133000, Prupe.3G075300, Prupe.4G086700, Prupe.4G087100, Prupe.3G177700, Prupe.4G172100, Prupe.4G011100

Pathway name: L-tyrosine degradation I

Identifier: TYRFUMCAT-PWY
Synonyms: tyrosine fumarate catabolism
Pathway class: L-tyrosine Degradation
Evidence in the reference record: computational

Summary (from the reference record of this pathway):
This pathway of L-tyrosine degradation has been characterized in mammals, some bacteria, and the fungi Aspergillus nidulans and Aspergillus fumigatus [PMID 9734339, 7568087, 15262943, 19028908] and reviewed in [PMID 15581571] and [PMID 11567547]. L-Phenylalanine degradation shares this pathway after its initial hydroxylation to L-tyrosine (see MetaCyc pathway L-phenylalanine degradation I (aerobic)). Aspergillus nidulans also degrades phenylacetate via 2-hydroxyphenylacetate to homogentisate using this pathway [PMID 7673153]. The pathway ends in intermediates of central metabolism, as indicated by the pathway links. Deficiencies of enzymes in this pathway have been associated with several human genetic disorders (as indicated in the comments for the individual enzymes in this pathway). Homogentisate is a central intermediate. In addition to being further catabolized, it can also be a biosynthetic precursor for melanins (in [PMID 8071207]), and is used by higher plants in the biosynthesis of plastoquinone and tocopherols (in [PMID 15157070] and reviewed in [PMID 15581571]) (see MetaCyc pathways plastoquinol-9 biosynthesis I and vitamin E biosynthesis (tocopherols)).

This pathway does not occur in Escherichia coli and Salmonella, which cannot utilize L-tyrosine as a carbon and energy source (McFall, E. and Newman E. G. in [Neidhardt87]). The pathway is also lacking in the yeast Saccharomyces cerevisiae which uses a limited number of carbon sources for growth, but can use most amino acids as sole nitrogen source (in [PMID 15933030]) (see MetaCyc pathways L-phenylalanine degradation II (anaerobic) and L-phenylalanine degradation III).

A variation of this pathway has been reported in some Gram positive bacteria that can degrade L-tyrosine via 2,5-dihydroxyphenylacetate (homoprotocatechuate), rather than homogentisate, to pyruvate and succinate [PMID 931949, 20216]. Another variation has been shown in the gram positive bacterium Nocardia sp. 239 which can degrade L-tyrosine to homogentisate via p-hydroxyphenylpyruvate, p-hydroxyphenylacetaldehyde, and p-hydroxyphenylacetate. D- and L-phenylalanine were similarly degraded by this organism via the corresponding non-hydroxylated compounds [deBoer88a]. There is also evidence that the yeast Yarrowia lipolytica can degrade tyrosine to homogentisate through these intermediates [PMID 11472920]. Among the archaea, however, there is little information regarding aromatic amino acid degradation, even in the well studied hyperthermophile Pyrococcus furiosus (in [PMID 15803651]), although a preliminary pathway has been proposed [PMID 8206994].
